A KEGG organism pathway
Organism: Pectobacterium quasiaquaticum (Prokaryotes > Bacteria > Enterobacteria > Pectobacterium)
Derived from the reference map by orthology, which does not show that the pathway is active here.

Reactions
Propenoyl-CoA <=> 3-Hydroxypropionyl-CoA. 3-Hydroxypropionyl-CoA <=> Propenoyl-CoA + H2O (R03045, EC 4.2.1.17). Catalysed by 3-hydroxyacyl-CoA dehydrogenase / enoyl-CoA hydratase / 3-hydroxybutyryl-CoA epimerase: fadJ (IG609_006330); 3-hydroxyacyl-CoA dehydrogenase / enoyl-CoA hydratase / 3-hydroxybutyryl-CoA epimerase / enoyl-CoA isomerase: fadB (IG609_000925).
3-Oxopropanoate => Acetyl-CoA. 3-Oxopropanoate + CoA + NAD+ <=> Acetyl-CoA + CO2 + NADH + H+ (R00705, EC 1.2.1.18, 1.2.1.27). Catalysed by malonate-semialdehyde dehydrogenase (acetylating) / methylmalonate-semialdehyde dehydrogenase: IG609_013480.
3-Oxopropanoate => Acetyl-CoA. 3-Oxopropanoate + CoA + NADP+ <=> Acetyl-CoA + CO2 + NADPH + H+ (R00706, EC 1.2.1.18). Catalysed by malonate-semialdehyde dehydrogenase (acetylating) / methylmalonate-semialdehyde dehydrogenase: IG609_013480.
beta-Alanine <=> 3-Oxopropanoate. beta-Alanine + 2-Oxoglutarate <=> 3-Oxopropanoate + L-Glutamate (R00908, EC 2.6.1.19). Catalysed by 4-aminobutyrate aminotransferase: IG609_010770.
beta-Alanine => Pantothenate. ATP + (R)-Pantoate + beta-Alanine <=> AMP + Diphosphate + Pantothenate (R02473, EC 6.3.2.1). Catalysed by pantoate--beta-alanine ligase: panC (IG609_005120).
L-Aspartate => beta-Alanine. L-Aspartate <=> beta-Alanine + CO2 (R00489, EC 4.1.1.11). Catalysed by aspartate 1-decarboxylase: panD (IG609_005115).
4-Aminobutyraldehyde => 4-Aminobutanoate. 4-Aminobutyraldehyde + NAD+ + H2O <=> 4-Aminobutanoate + NADH + H+ (R02549, EC 1.2.1.19). Catalysed by aminobutyraldehyde dehydrogenase: patD (IG609_013200).

Name of this pathway: beta-Alanine metabolism - Pectobacterium quasiaquaticum
KEGG pathway pqu00410
Class: Metabolism > Metabolism of other amino acids
